Dimethylallyl diphosphate biosynthesis in Dorea longicatena

Class: Isoprenoid biosynthesis. Proteins placed by automatic annotation (unreviewed entries).

Sub-pathway: dimethylallyl diphosphate from (2E)-4-hydroxy-3-methylbutenyl diphosphate
Step 1 of 1: 4-hydroxy-3-methylbut-2-enyl diphosphate reductase (EC 1.17.7.4). Genes: ispH (DW265_02870, A0A414T1K4)
  isopentenyl diphosphate + 2 oxidized [2Fe-2S]-[ferredoxin] + H2O = (2E)-4-hydroxy-3-methylbut-2-enyl diphosphate + 2 reduced [2Fe-2S]-[ferredoxin] + 2 H(+) [RHEA:24488]
  dimethylallyl diphosphate + 2 oxidized [2Fe-2S]-[ferredoxin] + H2O = (2E)-4-hydroxy-3-methylbut-2-enyl diphosphate + 2 reduced [2Fe-2S]-[ferredoxin] + 2 H(+) [RHEA:24825]
